L-valine biosynthesis in Fulvimarina pelagi HTCC2506

Class: Amino-acid biosynthesis. Proteins placed by automatic annotation (unreviewed entries).

Sub-pathway: L-valine from pyruvate
Step 1 of 4: acetolactate synthase (EC 2.2.1.6). Genes: FP2506_03645 (Q0FZI9), FP2506_03635 (Q0FZJ1)
  2 pyruvate + H(+) = (2S)-2-acetolactate + CO2 [RHEA:25249]
Step 2 of 4: ketol-acid reductoisomerase (NADP(+)) (EC 1.1.1.86); ketol-acid reductoisomerase [NAD(P)(+)] (EC 1.1.1.383). Genes: ilvC (FP2506_06821, Q0G732)
  (2R)-2,3-dihydroxy-3-methylbutanoate + NADP(+) = (2S)-2-acetolactate + NADPH + H(+) [RHEA:22068]
  (2R,3R)-2,3-dihydroxy-3-methylpentanoate + NADP(+) = (S)-2-ethyl-2-hydroxy-3-oxobutanoate + NADPH + H(+) [RHEA:13493]
Step 3 of 4: dihydroxy-acid dehydratase (EC 4.2.1.9). Genes: ilvD (FP2506_04901, Q0FZQ2)
  (2R)-2,3-dihydroxy-3-methylbutanoate = 3-methyl-2-oxobutanoate + H2O [RHEA:24809]
  (2R,3R)-2,3-dihydroxy-3-methylpentanoate = (S)-3-methyl-2-oxopentanoate + H2O [RHEA:27694]
Step 4 of 4: branched-chain-amino-acid transaminase (EC 2.6.1.42). Genes: ilvE (FP2506_15254, Q0G3M9)
  L-leucine + 2-oxoglutarate = 4-methyl-2-oxopentanoate + L-glutamate [RHEA:18321]
  L-valine + 2-oxoglutarate = 3-methyl-2-oxobutanoate + L-glutamate [RHEA:24813]
  L-isoleucine + 2-oxoglutarate = (S)-3-methyl-2-oxopentanoate + L-glutamate [RHEA:24801]
